Organism: Oryza brachyantha
Source: MapMan bin assignment (PLAZA 5.0)

Genes assigned to this bin (1):
- OB02G41200

MapMan bin: DNA damage response > base excision repair (BER) > methyladenine-DNA glycosylase (MAG)
Identifier: 14.5.3
Parent bin: DNA damage response > base excision repair (BER)
